Gut microbiome atlas model msp_1400: Thiamine metabolism
Organism: unclassified Catabacter (metagenomic species pangenome msp_1400)
6 reactions.
The model file names no subsystems; reactions are grouped by the subsystem or pathway that their identifiers have in BiGG, VMH, KEGG or MetaCyc, so a group may be only a fragment of its pathway.

1. ATP:4-methyl-5-(2-hydroxyethyl)-thiazole 2-phosphotransferase (rxn03075), EC 2.7.1.50
   ATP + 4-Methyl-5--2-hydroxyethyl-thiazole => ADP + 4-Methyl-5--2-phosphoethyl-thiazole  (cytosol)

2. 2-Methyl-4-amino-5-hydroxymethylpyrimidine-diphosphate:4-methyl-5- (rxn02305), EC 2.5.1.3
   H+ + 4-Methyl-5--2-phosphoethyl-thiazole + 4-Amino-2-methyl-5-diphosphomethylpyrimidine <=> PPi + Thiamine phosphate  (cytosol)

3. thiamin phosphatase, extracellular (rxn01539), EC 3.1.3.-, 3.1.3.2
   H2O + Thiamine phosphate => Phosphate + H+ + Thiamin  (cytosol)

4. ATP:thiamin pyrophosphotransferase (rxn00440), EC 2.7.6.2
   ATP + Thiamin => AMP + TPP  (cytosol)

5. ATP:4-amino-2-methyl-5-phosphomethylpyrimidine phosphotransferase (rxn03108), EC 2.7.4.7
   ATP + 4-Amino-5-phosphomethyl-2-methylpyrimidine <=> ADP + 4-Amino-2-methyl-5-diphosphomethylpyrimidine  (cytosol)

6. L-cysteine:[ThiI] sulfurtransferase (rxn07292), EC 2.8.1.7
   L-Cysteine + C15811 <=> L-Alanine + C15812  (cytosol)